CRISPR-Cas system in Massilistercora timonensis Marseille-P3756

Genome GCF_900312975.1 (Clostridia); 10 of 46 orthologous groups present.

- Csm5, CRISPR-Cas system type III CSM-effector complex subunit Csm5, RAMP superfamily Cas7 group (COG1332): C9996_RS02720 (WP_106788666.1, 362 aa)
- Csm3, CRISPR-Cas system type III CSM-effector complex subunit Csm3, RAMP superfamily Cas7 group (COG1337): C9996_RS02730 (WP_106790496.1, 227 aa)
- Cas2, CRISPR/Cas system-associated endoribonuclease Cas2 (COG1343): C9996_RS02710 (WP_106788664.1, 108 aa)
- Cas10, CRISPR/Cas system-associated protein Cas10, large subunit of type III CRISPR-Cas systems, contains HD superfamily nuclease domain (COG1353): C9996_RS02740 (WP_106788669.1, 770 aa)
- Csm2, CRISPR-Cas system type III CSM-effector complex small subunit Csm2 (COG1421): C9996_RS02735 (WP_106788668.1, 126 aa)
- Cas1, CRISPR-Cas system-associated integrase Cas1 (COG1518): C9996_RS02660 (WP_106788656.1, 290 aa), C9996_RS02715 (WP_106788665.1, 335 aa)
- Csm4, CRISPR-Cas system type III CSM-effector complex subunit Csm4, RAMP superfamily Cas5 group (COG1567): C9996_RS02725 (WP_106788667.1, 310 aa)
- Csa3, CRISPR-associated protein Csa3, CARF domain (COG3415): C9996_RS04795 (WP_157949551.1, 202 aa)
- Cas9, CRISPR-Cas system type-II protein Cas9 (COG3513): C9996_RS02665 (WP_106788657.1, 1359 aa)
- Cas6a, CRISPR/Cas system endoribonuclease Cas6, RAMP superfamily (COG5551): C9996_RS02745 (WP_157949541.1, 244 aa)
Not found in this genome: Cas3 (COG1203), Cmr4 (COG1336), Cmr1 (COG1367), Cas4 (COG1468), Csx1 (COG1517), Cas6 (COG1583), Cmr6 (COG1604), Cas5 (COG1688), Cmr3 (COG1769), Cas7 (COG1857), Cas3 (COG2254), Cmr5 (COG3337), Cas7 (COG3649), Csm6 (COG4006), Cas4 (COG4343), Cas10d (COG5930), Cas12a (COG5931), Cas3f (COG5932), Cas5f (COG5933), Cas6e (COG5934), Cas6f (COG5935), Cas7f (COG5936), Cas8a4 (COG5937), Cas8b1 (COG5938), Cas8b2 (COG5939), Cas8b3 (COG5940), Cas8c (COG5941), Cas8e (COG5942), Cas8f (COG5943), Cas8g1 (COG5944), Csb1gr7 (COG5945), Csb5gr5 (COG5946), Csc1gr5 (COG5947), Csc2gr7 (COG5948), Cse2gr11 (COG5949), Csx10gr5 (COG5950)
